Malonyl-CoA biosynthesis in Vagococcus martis

Class: Lipid metabolism. Proteins placed by automatic annotation (unreviewed entries).

Sub-pathway: malonyl-CoA from acetyl-CoA
Step 1 of 1: biotin carboxylase (EC 6.3.4.14). Genes: BW731_00660 (A0A1V4DED3)
  N(6)-biotinyl-L-lysyl-[protein] + hydrogencarbonate + ATP = N(6)-carboxybiotinyl-L-lysyl-[protein] + ADP + phosphate + H(+) [RHEA:13501]
Step 1 of 1: acetyl-CoA carboxytransferase (EC 2.1.3.15). Genes: accD (BW731_00655, A0A1V4DE84), BW731_00650 (A0A1V4DEG5)
  N(6)-carboxybiotinyl-L-lysyl-[protein] + acetyl-CoA = N(6)-biotinyl-L-lysyl-[protein] + malonyl-CoA [RHEA:54728]
